L-kynurenine degradation in Azospirillum lipoferum 4B

Class: Amino-acid degradation. Proteins placed by automatic annotation (unreviewed entries).

Sub-pathway: L-alanine and anthranilate from L-kynurenine
Step 1 of 1: kynureninase (EC 3.7.1.3). Genes: kynU (AZOLI_p20247, G7ZCJ2)
  L-kynurenine + H2O = anthranilate + L-alanine + H(+) [RHEA:16813]
  3-hydroxy-L-kynurenine + H2O = 3-hydroxyanthranilate + L-alanine + H(+) [RHEA:25143]
